Heme biosynthesis in Rubrobacter xylanophilus DSM 9941

Genome GCF_000014185.1 (Actinomycetota); 8 of 14 orthologous groups present.

- GlnS, Glutamyl-tRNA synthetase (COG0008; EC 6.1.1.17): RXYL_RS10935 (WP_011565132.1, 431 aa), RXYL_RS14260 (WP_011565777.1, 496 aa)
  tRNA(Glu) + L-glutamate + ATP = L-glutamyl-tRNA(Glu) + AMP + diphosphate
- HemA, Glutamyl-tRNA reductase (COG0373; EC 1.2.1.70): RXYL_RS09930 (WP_156787697.1, 429 aa)
  (S)-4-amino-5-oxopentanoate + tRNA(Glu) + NADP(+) = L-glutamyl-tRNA(Glu) + NADPH + H(+)
- HemL, Glutamate-1-semialdehyde aminotransferase (COG0001; EC 5.4.3.8): RXYL_RS09910 (WP_011564937.1, 439 aa)
  (S)-4-amino-5-oxopentanoate = 5-aminolevulinate
- HemB, Delta-aminolevulinic acid dehydratase (porphobilinogen synthase) (COG0113; EC 4.2.1.24): RXYL_RS09915 (WP_011564938.1, 326 aa)
  2 5-aminolevulinate = porphobilinogen + 2 H2O + H(+)
- HemC, Porphobilinogen deaminase (COG0181; EC 2.5.1.61): RXYL_RS09925 (WP_011564940.1, 305 aa)
  4 porphobilinogen + H2O = hydroxymethylbilane + 4 NH4(+)
- HemD, Uroporphyrinogen-III synthase (COG1587; EC 4.2.1.75): RXYL_RS09920 (WP_011564939.1, 513 aa)
  hydroxymethylbilane = uroporphyrinogen III + H2O
- HemE, Uroporphyrinogen-III decarboxylase (COG0407; EC 4.1.1.37): RXYL_RS17720 (WP_156787679.1, 288 aa)
  uroporphyrinogen III + 4 H(+) = coproporphyrinogen III + 4 CO2
- CysG2, Siroheme synthase (precorrin-2 oxidase/ferrochelatase domain) (COG1648; EC 1.3.1.76): RXYL_RS09935 (WP_011564942.1, 194 aa)
  precorrin-2 + NAD(+) = sirohydrochlorin + NADH + 2 H(+)
Not found in this genome: HemF (COG0408), HemN (COG0635), FldA (COG0716), HemY (COG1232), HemJ (COG1981), HemH (COG0276)
